Lipoprotein biosynthesis (diacylglyceryl transfer) in Bombilactobacillus bombi

Class: Protein modification. Proteins placed by automatic annotation (unreviewed entries).

Member: phosphatidylglycerol--prolipoprotein diacylglyceryl transferase (EC 2.5.1.145). Genes: lgt (DS831_08210, A0A417ZFV9)
  L-cysteinyl-[prolipoprotein] + a 1,2-diacyl-sn-glycero-3-phospho-(1'-sn-glycerol) = an S-1,2-diacyl-sn-glyceryl-L-cysteinyl-[prolipoprotein] + sn-glycerol 1-phosphate + H(+) [RHEA:56712]
